23S rRNA modification in Maribacter cobaltidurans B1

Genome GCF_002269385.1 (Bacteroidota); 4 of 12 orthologous groups present.

- RlmH, 23S rRNA pseudoU1915 N3-methylase RlmH (COG1576; EC 2.1.1.177): CJ263_RS17845 (WP_094998513.1, 157 aa)
- RlmL, 23S rRNA G2445 N2-methylase RlmL (COG0116; EC 2.1.1.173): CJ263_RS01185 (WP_094995589.1, 385 aa)
- RlmN, 23S rRNA A2503 and tRNA A37 adenine C2-methylase RlmN (COG0820; EC 2.1.1.192): CJ263_RS13400 (WP_094997740.1, 346 aa)
- RluA, 23S rRNA- or tRNA-specific pseudouridine synthase RluA (COG0564; EC 5.4.99.28;EC 5.4.99.29): CJ263_RS00180 (WP_094995407.1, 289 aa), CJ263_RS14185 (WP_094999261.1, 342 aa), CJ263_RS18405 (WP_094998613.1, 234 aa)
Not found in this genome: RlmE (COG0293), RlmF (COG3129), RlmJ (COG2961), RlmK (COG1092), RlmM (COG2933), RlhA (COG0826), MrnC (COG1939), YhaM (COG3481)
